Organism: Neptunomonas qingdaonensis. Proteins placed by automatic annotation (unreviewed entries).

Member: cysteine desulfurase (EC 2.8.1.7). Genes: iscS (SAMN05216175_112112, A0A1I2UFT6)
  (sulfur carrier)-H + L-cysteine = (sulfur carrier)-SH + L-alanine [RHEA:43892]

Pathway: iron-sulfur cluster biosynthesis (cofactor biosynthesis) in Neptunomonas qingdaonensis.
